Oxidative Phosphorylation in Roseibacterium elongatum DSM 19469 DFL 43
Subsystem of EMBL GEMs Roseibacterium elongatum DSM 19469 DFL 43, a genome-scale metabolic model of Roseibacterium elongatum DSM 19469 DFL 43. It holds 17 reactions and 31 genes.
The model file names no subsystems; reactions are grouped by the subsystem or pathway that their identifiers have in BiGG, VMH, KEGG or MetaCyc, so a group may be only a fragment of its pathway.

- 2 H+ [cytosol] + 0.5 O2 [cytosol] + Ubiquinol-8 [cytosol] => H2O [cytosol] + Ubiquinone-8 [cytosol] + 2 H+ [extracellular space]. Cytochrome oxidase bd (ubiquinol-8: 2 protons), encoded by WP_025310447.1 and WP_025310448.1.
- 2 H+ [cytosol] + 0.5 O2 [cytosol] + Ubiquinol-8 [cytosol] => H2O [cytosol] + Ubiquinone-8 [cytosol] + 2 H+ [periplasm]. Cytochrome oxidase bd (ubiquinol-8: 2 protons) (periplasm), encoded by WP_025310447.1 and WP_025310448.1.
- Glycerol 3-phosphate + Ubiquinone-8 => Dihydroxyacetone phosphate + Ubiquinol-8 in the cytosol. Glycerol-3-phosphate dehydrogenase (ubiquinone-8), encoded by WP_025310892.1.
- L-Lactate + Ubiquinone-8 => Pyruvate + Ubiquinol-8 in the cytosol. L-Lactate dehydrogenase (ubiquinone) (EC 1.1.2.3), encoded by WP_025310799.1.
- 4 H+ [cytosol] + NADH [cytosol] + Ubiquinone-8 [cytosol] => NAD+ [cytosol] + Ubiquinol-8 [cytosol] + 3 H+ [periplasm]. NADH dehydrogenase (ubiquinone-8 & 3 protons) (periplasm) (EC 1.6.5.3), encoded by WP_025310432.1 and WP_025310433.1 and WP_025310434.1 and WP_025310435.1 and WP_025310436.1 and WP_025310437.1 and WP_025310438.1 and WP_025310440.1 and WP_025310441.1 and WP_025310442.1 and WP_025310443.1 and WP_038649977.1 and WP_084613847.1.
- H+ + NADPH + Ubiquinone-8 => NADP+ + Ubiquinol-8 in the cytosol. NADPH Quinone Reductase (Ubiquinone-8), encoded by WP_025311688.1.
- NAD+ + NADPH => NADH + NADP+ in the cytosol. NAD transhydrogenase (EC 1.6.1.3), encoded by WP_025312186.1 and WP_025312187.1.
- H+ + NADPH + Ubiquinone => NADP+ + Ubiquinol in the cytosol. QRr, encoded by WP_025310996.1.
- NADH [cytosol] + NADP+ [cytosol] + 2 H+ [extracellular space] => 2 H+ [cytosol] + NAD+ [cytosol] + NADPH [cytosol]. NAD(P) transhydrogenase (EC 1.6.1.1), encoded by WP_025312186.1 and WP_025312187.1.
- NADH [cytosol] + NADP+ [cytosol] + 2 H+ [periplasm] => 2 H+ [cytosol] + NAD+ [cytosol] + NADPH [cytosol]. NAD(P) transhydrogenase (periplasm) (EC 1.6.1.1), encoded by WP_025312186.1 and WP_025312187.1.
- H+ + NADPH + Oxidized thioredoxin => NADP+ + Reduced thioredoxin in the cytosol. Thioredoxin reductase (NADPH) (EC 1.8.1.9), encoded by WP_025310842.1 or WP_025311136.1 or WP_025312138.1 or WP_051508454.1 or (WP_025310842.1 and WP_025312138.1) or (WP_025311629.1 and WP_025312138.1).
- 2 H+ [cytosol] + 2 Ferricytochrome c [cytosol] + Ubiquinol [cytosol] => 2 H+ [extracellular space] + 2 Ferrocytochrome c C42H53FeN8O6S2 [cytosol] + Ubiquinone [cytosol]. CYO1a, no gene assigned.
- 0.5 O2 + 2 Ferrocytochrome c C42H53FeN8O6S2 => H2O + 2 Ferricytochrome c in the cytosol. CYO1b, encoded by WP_025310473.1 and WP_025310474.1 and WP_025310477.1 and WP_084613870.1.
- 2 H+ [cytosol] + Menaquinol 8 [cytosol] + 0.5 O2 [cytosol] => H2O [cytosol] + Menaquinone 8 [cytosol] + 2 H+ [periplasm]. Cytochrome oxidase bd (menaquinol-8: 2 protons) (periplasm), encoded by WP_025310447.1 and WP_025310448.1.
- L-Lactate + Menaquinone 8 => Menaquinol 8 + Pyruvate in the cytosol. L-Lactate dehydrogenase (menaquinone) (EC 1.1.2.3), encoded by WP_025310799.1.
- H+ + Menaquinone 8 + NADH => Menaquinol 8 + NAD+ in the cytosol. NADH dehydrogenase (menaquinone-8 & 0 protons), encoded by WP_025311520.1.
- H+ + Menaquinone 8 + NADPH => Menaquinol 8 + NADP+ in the cytosol. NADPH Quinone Reductase (Menaquinone-8), encoded by WP_025311520.1.